Tetrahydrofolate interconversion in Brochothrix campestris FSL F6-1037

Class: One-carbon metabolism. Proteins placed by automatic annotation (unreviewed entries).

Member: glycine hydroxymethyltransferase (EC 2.1.2.1). Genes: glyA (BCAMP_06435, W7CKR5)
  (6R)-5,10-methylene-5,6,7,8-tetrahydrofolate + glycine + H2O = (6S)-5,6,7,8-tetrahydrofolate + L-serine [RHEA:15481]
Member: methylenetetrahydrofolate dehydrogenase (NADP(+)) (EC 1.5.1.5); methenyltetrahydrofolate cyclohydrolase (EC 3.5.4.9). Genes: folD (BCAMP_04612, W7CY10)
  (6R)-5,10-methylene-5,6,7,8-tetrahydrofolate + NADP(+) = (6R)-5,10-methenyltetrahydrofolate + NADPH [RHEA:22812]
  (6R)-5,10-methenyltetrahydrofolate + H2O = (6R)-10-formyltetrahydrofolate + H(+) [RHEA:23700]
Other members. Genes: BCAMP_10860 (W7CH90), BCAMP_10855 (W7CKG0)
